Thiamine metabolism - Candidatus Francisella endociliophora
KEGG pathway frf00730
Organism: Candidatus Francisella endociliophora (Prokaryotes > Bacteria > other Gammaproteobacteria > Francisella)
Genes are placed on KEGG's reference pathway by orthology. The organism may not use every step.
Only part of this genome's gene assignments is listed here.
Class: Metabolism > Metabolism of cofactors and vitamins

Reactions
Thiamine => Thiamin diphosphate. ATP + Thiamine <=> AMP + Thiamin diphosphate (R00619, EC 2.7.6.2). Catalysed by thiamine pyrophosphokinase: LO80_09160.
Thiamin diphosphate => Thiamin triphosphate. Thiamin diphosphate + ADP <=> Thiamin triphosphate + AMP (R11319, EC 2.7.4.3). Catalysed by adenylate kinase: adk (LO80_00395).
